Organism: Oppiella nova. Proteins placed by automatic annotation (unreviewed entries).

Sub-pathway: L-histidine from 5-phospho-alpha-D-ribose 1-diphosphate
Step 4 of 9: 1-(5-phosphoribosyl)-5-[(5-phosphoribosylamino)methylideneamino]imidazole-4-carboxamide isomerase (EC 5.3.1.16). Genes: ONB1V03_LOCUS13628 (A0A7R9MBC3)
  1-(5-phospho-beta-D-ribosyl)-5-[(5-phospho-beta-D-ribosylamino)methylideneamino]imidazole-4-carboxamide = 5-[(5-phospho-1-deoxy-D-ribulos-1-ylimino)methylamino]-1-(5-phospho-beta-D-ribosyl)imidazole-4-carboxamide [RHEA:15469]

Pathway: L-histidine biosynthesis (amino-acid biosynthesis) in Oppiella nova.
